Pathway: Phenylalanine, tyrosine and tryptophan biosynthesis - Ciona intestinalis (yellow sea squirt)
KEGG pathway cin00400
Organism: Ciona intestinalis (yellow sea squirt) (Eukaryotes > Animals > other Chordates > Tunicates)
Derived from the reference map by orthology, which does not show that the pathway is active here.
Class: Metabolism > Amino acid metabolism

[Reactions]
Phenylpyruvate <=> L-Phenylalanine. L-Phenylalanine + 2-Oxoglutarate <=> Phenylpyruvate + L-Glutamate (R00694, EC 2.6.1.1, 2.6.1.5). Catalysed by tyrosine aminotransferase: 100183684; aspartate aminotransferase, cytoplasmic: 100184965; aspartate aminotransferase, mitochondrial: 100179315.
3-(4-Hydroxyphenyl)pyruvate <=> L-Tyrosine. L-Tyrosine + 2-Oxoglutarate <=> 3-(4-Hydroxyphenyl)pyruvate + L-Glutamate (R00734, EC 2.6.1.1, 2.6.1.5). Catalysed by tyrosine aminotransferase: 100183684; aspartate aminotransferase, cytoplasmic: 100184965; aspartate aminotransferase, mitochondrial: 100179315.
L-Phenylalanine => L-Tyrosine. Tetrahydrobiopterin + L-Phenylalanine + Oxygen <=> Dihydrobiopterin + L-Tyrosine + H2O (R01795, EC 1.14.16.1). Catalysed by phenylalanine-4-hydroxylase: 100181935.
